UMP biosynthesis I in Roseitalea porphyridii
Subsystem of Roseitalea-porphyridii (paromita98/RECONSTRUCTION-OF-GENOME-SCALE-METABOLIC-MODEL), a genome-scale metabolic model of Roseitalea porphyridii. It holds 11 reactions and 6 genes.

1. hydrogen-carbonate:L-glutamine amido-ligase (ADP-forming, carbamate-phosphorylating) (rxn00414_c0), EC 6.3.5.5, 2.7.2.9
   H2O + 2 ATP + L-Glutamine + H2CO3 => Phosphate + 2 H+ + 2 ADP + L-Glutamate + Carbamoylphosphate  (cytosol)
   Genes: NZ_CP036532_1_1050653_1047240 and NZ_CP036532_1_1054026_1052833

2. Carbamoyl-phosphate:L-aspartate carbamoyltransferase (rxn01018_c0), EC 2.1.3.2
   Carbamoylphosphate + L-Aspartate <=> Phosphate + H+ + N-Carbamoyl-L-aspartate  (cytosol)

3. (S)-Dihydroorotate amidohydrolase (rxn01465_c0), EC 3.5.2.3
   H2O + S-Dihydroorotate <=> H+ + N-Carbamoyl-L-aspartate  (cytosol)
   Genes: NZ_CP036532_1_1536352_1535096

4. rxn07456 (rxn07456_c0), EC 6.3.5.5, 2.7.2.9
   NH3 + 2 ATP + H2CO3 => Phosphate + 2 H+ + 2 ADP + Carbamoylphosphate  (cytosol)
   Genes: NZ_CP036532_1_1050653_1047240 and NZ_CP036532_1_1054026_1052833

5. (S)-dihydroorotate:quinone oxidoreductase (rxn08335_c0), EC 1.3.5.2
   S-Dihydroorotate + Ubiquinone-8 => Orotate + Ubiquinol-8  (cytosol)
   Genes: NZ_CP036532_1_357304_358320

6. Orotidine-5'-phosphate:diphosphate phospho-alpha-D-ribosyl-transferase (rxn01362_c0), EC 2.4.2.10
   PRPP + Orotate => PPi + H+ + Orotidylic acid  (cytosol)
   Genes: NZ_CP036532_1_1280095_1280670

7. orotidine-5'-phosphate carboxy-lyase (UMP-forming) (rxn00710_c0), EC 4.1.1.23
   H+ + Orotidylic acid => CO2 + UMP  (cytosol)
   Genes: NZ_CP036532_1_869205_869822

8. 5-fluorouridine monophosphate:diphosphate phospho-alpha-D-ribosyl-transferase (rxn11759_c0), EC 2.4.2.10
   PRPP + 5-FU => PPi + 5-Fluorouridine monophosphate  (cytosol)
   Genes: NZ_CP036532_1_1280095_1280670

9. dihydroorotate dehydrogenase (rxn13690_c0), EC 1.3.5.2
   S-Dihydroorotate + Menaquinone 7 => Orotate + mql7  (cytosol)
   Genes: NZ_CP036532_1_357304_358320

10. dihydroorotate dehydrogenase (rxn13691_c0), EC 1.3.5.2
   S-Dihydroorotate + methylmenaquinone 7 => Orotate + methymenaquinol 7  (cytosol)
   Genes: NZ_CP036532_1_357304_358320

11. (S)-dihydroorotate:quinone oxidoreductase (rxn14299_c0), EC 1.3.5.2
   S-Dihydroorotate + Chinone => Orotate + Quinol  (cytosol)
   Genes: NZ_CP036532_1_357304_358320

Genes: NZ_CP036532_1_1050653_1047240, NZ_CP036532_1_1054026_1052833, NZ_CP036532_1_869205_869822, NZ_CP036532_1_1280095_1280670, NZ_CP036532_1_1536352_1535096, NZ_CP036532_1_357304_358320